AGORA2 Myroides odoratimimus PR63039: Sulfur metabolism
Organism: Myroides odoratimimus PR63039
3 reactions and 6 genes.
Reactions are grouped by the subsystem they have in other AGORA2 strains.

reaction | equation | compartment | EC | gene rule | PMID
Sulfate adenyltransferase | ATP + GTP + Water + sulfate → 5-adenylyl sulfate(2-) + GDP + hydrogenphosphate + Diphosphate | cytoplasm | 2.7.7.4 | Myroides_odoratimimus_PR63039__.RAST.CDS.2955 and Myroides_odoratimimus_PR63039__.RAST.CDS.2956 | -
AMP,sulfite:thioredoxin-disulfide oxidoreductase(adenosine-5-phosphosulfate-forming) | Water + Phosphoadenosine phosphosulfate + Reduced thioredoxin → AMP + 2 proton + hydrogenphosphate + Sulfite + Oxidized thioredoxin | cytoplasm | 1.8.4.10 | Myroides_odoratimimus_PR63039__.RAST.CDS.2957 and Myroides_odoratimimus_PR63039__.RAST.CDS.2957 | -
Thioredoxin reductase (EC 1.8.1.9) | proton + Nicotinamide adenine dinucleotide phosphate - reduced + Oxidized thioredoxin ⇌ Nicotinamide adenine dinucleotide phosphate + Reduced thioredoxin | cytoplasm | 1.8.1.9 | Myroides_odoratimimus_PR63039__.RAST.CDS.318 or Myroides_odoratimimus_PR63039__.RAST.CDS.810 or Myroides_odoratimimus_PR63039__.RAST.CDS.2195 | -

Genes: Myroides_odoratimimus_PR63039__.RAST.CDS.2957, Myroides_odoratimimus_PR63039__.RAST.CDS.2955, Myroides_odoratimimus_PR63039__.RAST.CDS.2956, Myroides_odoratimimus_PR63039__.RAST.CDS.318, Myroides_odoratimimus_PR63039__.RAST.CDS.810, Myroides_odoratimimus_PR63039__.RAST.CDS.2195